Citric Acid Cycle in Paenibacillus terrigena DSM 21567
Subsystem of EMBL GEMs Paenibacillus terrigena DSM 21567, a genome-scale metabolic model of Paenibacillus terrigena DSM 21567. It holds 11 reactions and 12 genes.
The model file names no subsystems; reactions are grouped by the subsystem or pathway that their identifiers have in BiGG, VMH, KEGG or MetaCyc, so a group may be only a fragment of its pathway.

- Coenzyme A + S Succinyldihydrolipoamide → Succinyl-CoA + Dihydrolipoamide in the cytosol. Oxoglutarate dehydrogenase (dihydrolipoamide S-succinyltransferase) (EC 2.3.1.61), encoded by WP_018755967.1.
- ATP + Coenzyme A + Succinate ⇌ ADP + Phosphate + Succinyl-CoA in the cytosol. Succinyl-CoA synthetase (ADP-forming) (EC 6.2.1.5), encoded by WP_018757829.1 and WP_018757830.1.
- Fumarate + H2O ⇌ L-Malate in the cytosol. Fumarase (EC 4.2.1.2), encoded by WP_026263824.1.
- L-Malate + Nicotinamide adenine dinucleotide ⇌ H+ + Nicotinamide adenine dinucleotide - reduced + Oxaloacetate in the cytosol. Malate dehydrogenase (EC 1.1.1.37), encoded by WP_018756072.1.
- Acetyl-CoA + H2O + Oxaloacetate → Citrate + Coenzyme A + H+ in the cytosol. Citrate synthase (EC 2.3.3.3), encoded by WP_018756074.1.
- Citrate ⇌ Isocitrate in the cytosol. Aconitase (EC 4.2.1.3), encoded by WP_018754898.1.
- Cis-Aconitate + H2O ⇌ Isocitrate in the cytosol. Aconitase (half-reaction B, Isocitrate hydro-lyase) (EC 4.2.1.3), encoded by WP_018754898.1.
- Isocitrate + Nicotinamide adenine dinucleotide phosphate ⇌ 2-Oxoglutarate + CO2 + Nicotinamide adenine dinucleotide phosphate - reduced in the cytosol. Isocitrate dehydrogenase (NADP) (EC 1.1.1.42), encoded by WP_018756073.1.
- Citrate ⇌ Cis-Aconitate + H2O in the cytosol. Aconitase (half-reaction A, Citrate hydro-lyase) (EC 4.2.1.3), encoded by WP_018754898.1.
- L-Malate + Ubiquinone-8 → Oxaloacetate + Ubiquinol-8 in the cytosol. Malate dehydrogenase (ubiquinone 8 as acceptor), encoded by WP_018754306.1.
- Flavin adenine dinucleotide reduced + Fumarate → Flavin adenine dinucleotide oxidized + Succinate in the cytosol. Succinate dehydrogenase (EC 1.3.5.1), encoded by WP_018758844.1 and WP_018758845.1 and WP_018758846.1.